Glutathione metabolism - Kineothrix sedimenti
KEGG pathway ksi00480
Organism: Kineothrix sedimenti (Prokaryotes > Bacteria > Clostridia > Kineothrix)
The steps and any description are KEGG's general ones. This genome's genes are matched to them by orthology.
Only part of this genome's gene assignments is listed here.
Class: Metabolism > Metabolism of other amino acids

Reactions:
  5-Oxoproline => L-Glutamate. ATP + 5-Oxoproline + 2 H2O <=> ADP + Orthophosphate + L-Glutamate (R00251, EC 3.5.2.9). Catalysed by 5-oxoprolinase (ATP-hydrolysing) subunit A: V6984_03550.
  NADP+ => NADPH. Isocitrate + NADP+ <=> 2-Oxoglutarate + CO2 + NADPH + H+ (R00267, EC 1.1.1.42). Catalysed by isocitrate dehydrogenase: V6984_13620.
  Putrescine => Spermidine. S-Adenosylmethioninamine + Putrescine <=> 5'-Methylthioadenosine + Spermidine (R01920, EC 2.5.1.16). Catalysed by spermidine synthase: speE (V6984_19710).
  Cadaverine => Aminopropylcadaverine. S-Adenosylmethioninamine + Cadaverine <=> 5'-Methylthioadenosine + Aminopropylcadaverine (R08359, EC 2.5.1.16). Catalysed by spermidine synthase: speE.
